MapMan bin: Protein degradation > 26S proteasome > regulatory particle > ATPase subunits > RPT3 regulatory component
Species: Cyanidioschyzon merolae
Database: MapMan bin assignment (Mercator4 X4, Ensembl Plants 39)
Identifier: 19.2.2.1.3
Parent bin: Protein degradation > 26S proteasome > regulatory particle > ATPase subunits

Genes assigned to this bin (1):
- CYME_CMF078C (26S proteasome ATP-dependent regulatory subunit)
